A KEGG organism pathway
Organism: Leucobacter allii (Prokaryotes > Bacteria > Actinomycetota > Leucobacter)
Projected from a reference pathway through KEGG orthologs, so not all of it need apply to this organism.

Reaction sequence 1
Step 1: L-Glutamate => 4-Aminobutanoate. L-Glutamate <=> 4-Aminobutanoate + CO2 (R00261, EC 4.1.1.15). Catalysed by glutamate decarboxylase: MUN78_00145.
Step 2: 4-Aminobutanoate <=> Succinate semialdehyde. 4-Aminobutanoate + 2-Oxoglutarate <=> Succinate semialdehyde + L-Glutamate (R01648, EC 2.6.1.19). Catalysed by 4-aminobutyrate aminotransferase / (S)-3-amino-2-methylpropionate transaminase / 5-aminovalerate transaminase: gabT (MUN78_08205), MUN78_10345, MUN78_14770.
Step 3: Succinate semialdehyde => Succinate. Succinate semialdehyde + NAD+ + H2O <=> Succinate + NADH + H+ (R00713, EC 1.2.1.16, 1.2.1.24). Catalysed by succinate-semialdehyde dehydrogenase / glutarate-semialdehyde dehydrogenase: MUN78_08200, MUN78_08675, MUN78_09525, MUN78_14440, MUN78_14775, MUN78_15995; succinate-semialdehyde dehydrogenase: MUN78_03375. Alternatively: Succinate semialdehyde + NADP+ + H2O <=> Succinate + NADPH + H+ (R00714, EC 1.2.1.16, 1.2.1.79). Catalysed by succinate-semialdehyde dehydrogenase / glutarate-semialdehyde dehydrogenase: MUN78_08200, MUN78_08675, MUN78_09525, MUN78_14440, MUN78_14775, MUN78_15995; succinate-semialdehyde dehydrogenase: MUN78_03375.

Further reactions
* L-Glutamate <=> Ammonia + 2-Oxoglutarate. L-Glutamate + NAD+ + H2O <=> 2-Oxoglutarate + Ammonia + NADH + H+ (R00243, EC 1.4.1.2). Catalysed by glutamate dehydrogenase: MUN78_00935.
* L-Glutamate <=> Ammonia + 2-Oxoglutarate. L-Glutamate + NADP+ + H2O <=> 2-Oxoglutarate + Ammonia + NADPH + H+ (R00248, EC 1.4.1.13, 1.4.1.4). Catalysed by glutamate dehydrogenase (NADP+): gdhA (MUN78_12065); glutamate synthase (NADPH) large chain: gltB (MUN78_06370); glutamate synthase (NADPH) small chain: MUN78_06375.
* L-Glutamine + 2-Oxoglutarate => L-Glutamate. 2 L-Glutamate + NADP+ <=> L-Glutamine + 2-Oxoglutarate + NADPH + H+ (R00114, EC 1.4.1.13). Catalysed by glutamate synthase (NADPH) large chain: gltB; glutamate synthase (NADPH) small chain: MUN78_06375.
* L-Glutamate => L-Glutamine. ATP + L-Glutamate + Ammonia <=> ADP + Orthophosphate + L-Glutamine (R00253, EC 6.3.1.2). Catalysed by glutamine synthetase: MUN78_04180, glnA (MUN78_07345), glnA (MUN78_07355), MUN78_10620.
* L-Glutamine => Ammonia + L-Glutamate. L-Glutamine + H2O <=> L-Glutamate + Ammonia (R00256, EC 3.5.1.2, 6.3.5.5). Catalysed by glutaminase: glsA (MUN78_16060); carbamoyl-phosphate synthase large subunit: carB (MUN78_07570); carbamoyl-phosphate synthase small subunit: carA (MUN78_07575); phosphoribosylformylglycinamidine synthase subunit PurQ / glutaminase: purQ (MUN78_12600).
* L-Glutamine => Carbamoyl phosphate. 2 ATP + L-Glutamine + HCO3- + H2O <=> 2 ADP + Orthophosphate + L-Glutamate + Carbamoyl phosphate (R00575, EC 6.3.5.5). Catalysed by carbamoyl-phosphate synthase large subunit: carB; carbamoyl-phosphate synthase small subunit: carA.
* L-Glutamine => D-Glucosamine 6-phosphate. L-Glutamine + D-Fructose 6-phosphate <=> L-Glutamate + D-Glucosamine 6-phosphate (R00768, EC 2.6.1.16). Catalysed by glutamine---fructose-6-phosphate transaminase (isomerizing): glmS (MUN78_03850).
* L-Glutamine => 5-Phosphoribosylamine. 5-Phosphoribosylamine + Diphosphate + L-Glutamate <=> L-Glutamine + 5-Phospho-alpha-D-ribose 1-diphosphate + H2O (R01072, EC 2.4.2.14). Catalysed by amidophosphoribosyltransferase: purF (MUN78_12545).
* (S)-1-Pyrroline-5-carboxylate <=> L-Glutamate. (S)-1-Pyrroline-5-carboxylate + NAD+ + 2 H2O <=> L-Glutamate + NADH + H+ (R00707, EC 1.2.1.88). Catalysed by RHH-type transcriptional regulator, proline utilization regulon repressor / proline dehydrogenase / delta 1-pyrroline-5-carboxylate dehydrogenase: MUN78_16340.
* (S)-1-Pyrroline-5-carboxylate <=> L-Glutamate. (S)-1-Pyrroline-5-carboxylate + NADP+ + 2 H2O <=> L-Glutamate + NADPH + H+ (R00708, EC 1.2.1.88). Catalysed by RHH-type transcriptional regulator, proline utilization regulon repressor / proline dehydrogenase / delta 1-pyrroline-5-carboxylate dehydrogenase: MUN78_16340.
* L-Alanine <=> Pyruvate. L-Alanine + 2-Oxoglutarate <=> Pyruvate + L-Glutamate (R00258, EC 2.6.1.2). Catalysed by alanine-synthesizing transaminase: MUN78_14045.
* Pyruvate => L-Alanine. L-Alanine + NAD+ + H2O <=> Pyruvate + Ammonia + NADH + H+ (R00396, EC 1.4.1.1). Catalysed by alanine dehydrogenase: ald (MUN78_09440).
* L-Aspartate <=> Oxaloacetate. L-Aspartate + 2-Oxoglutarate <=> Oxaloacetate + L-Glutamate (R00355, EC 2.6.1.1). Catalysed by aspartate aminotransferase: MUN78_01985.
* L-Aspartate => Oxaloacetate. L-Aspartate + H2O + Oxygen <=> Oxaloacetate + Ammonia + Hydrogen peroxide (R00357, EC 1.4.3.16). Catalysed by L-aspartate oxidase: MUN78_10785.
* L-Asparagine => L-Aspartate. L-Asparagine + H2O <=> L-Aspartate + Ammonia (R00485, EC 3.5.1.1). Catalysed by L-asparaginase: MUN78_03950.
* L-Aspartate => Fumarate. L-Aspartate <=> Fumarate + Ammonia (R00490, EC 4.3.1.1). Catalysed by aspartate ammonia-lyase: MUN78_04660.
* L-Aspartate => N6-(1,2-Dicarboxyethyl)-AMP. GTP + IMP + L-Aspartate <=> GDP + Orthophosphate + N6-(1,2-Dicarboxyethyl)-AMP (R01135, EC 6.3.4.4). Catalysed by adenylosuccinate synthase: MUN78_00180.
* N6-(1,2-Dicarboxyethyl)-AMP => Fumarate. N6-(1,2-Dicarboxyethyl)-AMP <=> Fumarate + AMP (R01083, EC 4.3.2.2). Catalysed by adenylosuccinate lyase: purB (MUN78_15735).
* L-Aspartate => N-Carbamoyl-L-aspartate. Carbamoyl phosphate + L-Aspartate <=> Orthophosphate + N-Carbamoyl-L-aspartate (R01397, EC 2.1.3.2). Catalysed by aspartate carbamoyltransferase catalytic subunit: MUN78_07590.
* L-Aspartate => N-(L-Arginino)succinate. ATP + L-Citrulline + L-Aspartate <=> AMP + Diphosphate + N-(L-Arginino)succinate (R01954, EC 6.3.4.5). Catalysed by argininosuccinate synthase: argG (MUN78_09095).
* N-(L-Arginino)succinate => Fumarate. N-(L-Arginino)succinate <=> Fumarate + L-Arginine (R01086, EC 4.3.2.1). Catalysed by argininosuccinate lyase: argH (MUN78_02650).

Compounds on the reference map, across all species
Ammonia; Pyruvate; L-Glutamate; 2-Oxoglutarate; Oxaloacetate; L-Alanine; Succinate; L-Aspartate; L-Glutamine; Fumarate; L-Asparagine; Citrate; Carbamoyl phosphate; Succinate semialdehyde; 4-Aminobutanoate; D-Glucosamine 6-phosphate; D-Aspartate; N-Carbamoyl-L-aspartate; 2-Oxoglutaramate; N-Acetyl-L-aspartate; 2-Oxosuccinamate; 5-Phosphoribosylamine; N-(L-Arginino)succinate; N6-(1,2-Dicarboxyethyl)-AMP; (S)-1-Pyrroline-5-carboxylate; N-Acetylaspartylglutamate; beta-Citryl-L-glutamate; N-Acetylaspartylglutamylglutamate

The pathway described above: Alanine, aspartate and glutamate metabolism - Leucobacter allii
KEGG pathway lall00250
Class: Metabolism > Amino acid metabolism

Modules complete in this genome
* GABA (gamma-Aminobutyrate) shunt (M00027)

Related pathways
* Glycolysis / Gluconeogenesis; Citrate cycle (TCA cycle); Arginine biosynthesis; Purine metabolism; Pyrimidine metabolism; Glycine, serine and threonine metabolism; Monobactam biosynthesis; Lysine biosynthesis; Arginine and proline metabolism; Histidine metabolism; beta-Alanine metabolism; Cyanoamino acid metabolism; D-Amino acid metabolism; Glutathione metabolism; Amino sugar and nucleotide sugar metabolism; Pyruvate metabolism; Glyoxylate and dicarboxylate metabolism; Butanoate metabolism; C5-Branched dibasic acid metabolism; Nicotinate and nicotinamide metabolism; Pantothenate and CoA biosynthesis; Porphyrin metabolism; Nitrogen metabolism
